Polypeptide chain elongation in Trujillonella endophytica

Class: Protein biosynthesis. Proteins placed by automatic annotation (unreviewed entries).

Other members. Genes: efp (SAMN05660991_02511, A0A1H8TWI3)
